Organism: Micromonospora orduensis. Proteins placed by automatic annotation (unreviewed entries).

Member: tRNA (guanine(46)-N(7))-methyltransferase (EC 2.1.1.33). Genes: trmB (FHG89_28915, A0A5C4QDJ0)
  guanosine(46) in tRNA + S-adenosyl-L-methionine = N(7)-methylguanosine(46) in tRNA + S-adenosyl-L-homocysteine [RHEA:42708]

Pathway: N(7)-methylguanine-tRNA biosynthesis (trna modification) in Micromonospora orduensis.
